SOX6: predicted functional interactions
Reactome functional interaction network. Organism: Homo sapiens.

SOX6 has a predicted functional interaction (classifier score) with CUX1 (0.91), NFIA (0.91), NFIC (0.91), NFIX (0.91), POU2F1 (0.96), SATB2 (0.93), SOX5 (0.98), ZHX3 (0.91), ZNF281 (0.91).